Carbohydrates and related molecules in Kaistia soli DSM 19436
Subsystem of EMBL GEMs Kaistia soli DSM 19436, a genome-scale metabolic model of Kaistia soli DSM 19436. It holds 12 reactions and 9 genes.
The model file names no subsystems; reactions are grouped by the subsystem or pathway that their identifiers have in BiGG, VMH, KEGG or MetaCyc, so a group may be only a fragment of its pathway.

reaction | equation | compartment | EC | gene rule | PMID
ALDD3: Aldehyde dehydrogenase  propanal  NAD | H2O + Nicotinamide adenine dinucleotide + Propanal -> 2 H+ + Nicotinamide adenine dinucleotide - reduced + Propionate (n-C3:0) | cytosol | - | WP_073057465.1 or WP_073058080.1 | -
ALDD31_1: Aldehyde dehydrogenase  aminoacetaldehyde  NAD | H2O + Nicotinamide adenine dinucleotide + Aminoacetaldehyde -> Glycine + H+ + Nicotinamide adenine dinucleotide - reduced | cytosol | - | WP_073057465.1 or WP_073058080.1 | -
ALDD6: Aldehyde dehydrogenase  hexanal  NAD | H2O + Nicotinamide adenine dinucleotide + Hexanal -> 2 H+ + Hexanoate (n-C6:0) + Nicotinamide adenine dinucleotide - reduced | cytosol | 1.2.1.3, 1.2.1.36, 1.2.1.48 | WP_073057465.1 or WP_073058080.1 | -
FORAMD | H2O + Formamide -> Formate + Ammonium | cytosol | 3.5.1.49 | WP_073055723.1 or WP_084527695.1 | -
GALCTD_1: Galactarate dehydratase | D Galactarate -> H2O + 5 Dehydro 4 deoxy D glucarate | cytosol | 4.2.1.42 | WP_073052959.1 | -
GLCRAL_1: 5 dehydro 4 deoxyglucarate aldolase | 5 Dehydro 4 deoxy D glucarate -> Pyruvate + 2 Hydroxy 3 oxopropanoate | cytosol | 4.1.2.20 | - | -
HOXPRx: 2 hydroxy 3 oxopropionate reductase  NAD | (R)-Glycerate + Nicotinamide adenine dinucleotide <-> H+ + Nicotinamide adenine dinucleotide - reduced + 2 Hydroxy 3 oxopropanoate | cytosol | 1.1.1, 1.1.1.60 | WP_073054086.1 | -
INSCR: Inositol catabolic reactions  lumped | ATP + 2-Inosose -> ADP + Dihydroxyacetone phosphate + 2 H+ + Malonate semialdehyde | cytosol | - | - | -
LAAF: Alpha N arabinofuranosidase | 3 H2O + Alpha L Arabinan -> 3 L-Arabinose | extracellular space | - | WP_073054751.1 | -
MCA: Methyl cis aconitase | 2-Methylcitrate <-> Methylisocitrate | cytosol | - | - | -
MLTG6: Maltodextrin glucosidase  dextrin | 2 H2O + Dextrin -> 2 D-Glucose | cytosol | - | WP_073052799.1 | -
S6PG: Salicin 6 phosphate glucohydrolase | H2O + Salicin 6-phosphate -> D-Glucose 6-phosphate + 2 Hydroxymethyl phenol | cytosol | 3.2.1.86 | WP_073055735.1 | -